A KEGG organism pathway
Organism: Corynebacterium silvaticum (Prokaryotes > Bacteria > Actinomycetota > Corynebacterium)
Genes are placed on KEGG's reference pathway by orthology. The organism may not use every step.

Reaction sequence 1
1. UDP => dUDP. dUDP + Thioredoxin disulfide + H2O <=> Thioredoxin + UDP (R02018, EC 1.17.4.1). Catalysed by ribonucleoside-diphosphate reductase alpha chain: CBE74_09485; ribonucleoside-diphosphate reductase beta chain: CBE74_09475, CBE74_09795.
2. dUDP <=> dUTP. ATP + dUDP <=> ADP + dUTP (R02331, EC 2.7.4.6). Catalysed by nucleoside-diphosphate kinase: CBE74_09080.
3. dUTP => dUMP. dUTP + H2O <=> dUMP + Diphosphate (R02100, EC 3.6.1.23). Catalysed by dUTP diphosphatase: CBE74_07080.
4. dUMP => dTMP. dUMP + 5,10-Methylenetetrahydrofolate <=> Dihydrofolate + dTMP (R02101, EC 2.1.1.45). Catalysed by thymidylate synthase: CBE74_03960. Alternatively: 5,10-Methylenetetrahydrofolate + dUMP + NADPH + H+ <=> Tetrahydrofolate + dTMP + NADP+ (R06613, EC 2.1.1.148). Catalysed by thymidylate synthase (FAD): CBE74_07390.
5. dTMP => dTDP. ATP + dTMP <=> ADP + dTDP (R02094, EC 2.7.4.9). Catalysed by dTMP kinase: CBE74_03085.
6. dTDP <=> dTTP. ATP + dTDP <=> ADP + dTTP (R02093, EC 2.7.4.6). Catalysed by nucleoside-diphosphate kinase: CBE74_09080.

Reaction sequence 2
1. ADP => dADP. dADP + Thioredoxin disulfide + H2O <=> Thioredoxin + ADP (R02017, EC 1.17.4.1). Catalysed by ribonucleoside-diphosphate reductase alpha chain: CBE74_09485; ribonucleoside-diphosphate reductase beta chain: CBE74_09475, CBE74_09795.
2. dADP => dATP. ATP + dADP <=> ADP + dATP (R01137, EC 2.7.4.6). Catalysed by nucleoside-diphosphate kinase: CBE74_09080.
3. New starting compound: GDP => dGDP. dGDP + Thioredoxin disulfide + H2O <=> GDP + Thioredoxin (R02019, EC 1.17.4.1). Catalysed by ribonucleoside-diphosphate reductase alpha chain: CBE74_09485; ribonucleoside-diphosphate reductase beta chain: CBE74_09475, CBE74_09795.
4. dGDP => dGTP. ATP + dGDP <=> ADP + dGTP (R01857, EC 2.7.4.6). Catalysed by nucleoside-diphosphate kinase: CBE74_09080.
5. New starting compound: CDP => dCDP. dCDP + Thioredoxin disulfide + H2O <=> Thioredoxin + CDP (R02024, EC 1.17.4.1). Catalysed by ribonucleoside-diphosphate reductase alpha chain: CBE74_09485; ribonucleoside-diphosphate reductase beta chain: CBE74_09475, CBE74_09795.
6. dCDP <=> dCTP. ATP + dCDP <=> ADP + dCTP (R02326, EC 2.7.4.6). Catalysed by nucleoside-diphosphate kinase: CBE74_09080.
7. New starting compound: UDP => dUDP. Reaction R02018 (CBE74_09485, CBE74_09475, CBE74_09795), as in step 1 of reaction sequence 1.
8. dUDP <=> dUTP. Reaction R02331 (CBE74_09080), as in step 2 of reaction sequence 1.

Reaction sequence 3
1. L-Glutamine => Carbamoyl phosphate. 2 ATP + L-Glutamine + HCO3- + H2O <=> 2 ADP + Orthophosphate + L-Glutamate + Carbamoyl phosphate (R00575, EC 6.3.5.5). Catalysed by carbamoyl-phosphate synthase large subunit: carB (CBE74_06710); carbamoyl-phosphate synthase small subunit: CBE74_06715.
2. Carbamoyl phosphate => N-Carbamoyl-L-aspartate. Carbamoyl phosphate + L-Aspartate <=> Orthophosphate + N-Carbamoyl-L-aspartate (R01397, EC 2.1.3.2). Catalysed by aspartate carbamoyltransferase catalytic subunit: CBE74_06725.
3. N-Carbamoyl-L-aspartate <=> (S)-Dihydroorotate. (S)-Dihydroorotate + H2O <=> N-Carbamoyl-L-aspartate (R01993, EC 3.5.2.3). Catalysed by dihydroorotase: pyrC (CBE74_06720).
4. (S)-Dihydroorotate <=> Orotate. (S)-Dihydroorotate + Quinone <=> Orotate + Hydroquinone (R01868, EC 1.3.5.2). Catalysed by dihydroorotate dehydrogenase: CBE74_06340.
5. Orotate + 5-Phospho-alpha-D-ribose 1-diphosphate <=> Orotidine 5'-phosphate. Orotidine 5'-phosphate + Diphosphate <=> Orotate + 5-Phospho-alpha-D-ribose 1-diphosphate (R01870, EC 2.4.2.10). Catalysed by orotate phosphoribosyltransferase: CBE74_10635.
6. Orotidine 5'-phosphate => UMP. Orotidine 5'-phosphate <=> UMP + CO2 (R00965, EC 4.1.1.23). Catalysed by orotidine-5'-phosphate decarboxylase: CBE74_06705.

Reaction sequence 4 (genes listed for only part of it)
1. UMP <=> UDP. ATP + UMP <=> ADP + UDP (R00158, EC 2.7.4.22). Catalysed by uridylate kinase: CBE74_07600.
2. UDP <=> UTP. ATP + UDP <=> ADP + UTP (R00156, EC 2.7.4.6). Catalysed by nucleoside-diphosphate kinase: CBE74_09080.
3. UTP => CTP. Reaction R00571 or R00573. No gene is listed for this step.
4. CTP <=> CDP. ATP + CDP <=> ADP + CTP (R00570, EC 2.7.4.6). Catalysed by nucleoside-diphosphate kinase: CBE74_09080.

Further reactions
  Uracil => UMP. UMP + Diphosphate <=> Uracil + 5-Phospho-alpha-D-ribose 1-diphosphate (R00966, EC 2.4.2.9). Catalysed by uracil phosphoribosyltransferase: CBE74_02840; pyrimidine operon attenuation protein / uracil phosphoribosyltransferase: CBE74_06730.
  UMP => Uridine. UMP + H2O <=> Uridine + Orthophosphate (R00963, EC 3.1.3.5). Catalysed by 5'-nucleotidase: CBE74_08640.
  Uridine => Uracil. Uridine + H2O <=> Uracil + D-Ribose (R01080, EC 3.2.2.3). Catalysed by inosine/uridine nucleosidase: CBE74_10195.
  dUMP => dUDP. ATP + dUMP <=> ADP + dUDP (R02098, EC 2.7.4.9). Catalysed by dTMP kinase: CBE74_03085.
  dUMP => Deoxyuridine. dUMP + H2O <=> Deoxyuridine + Orthophosphate (R02102, EC 3.1.3.5). Catalysed by 5'-nucleotidase: CBE74_08640.
  dTMP => Thymidine. dTMP + H2O <=> Thymidine + Orthophosphate (R01569, EC 3.1.3.5). Catalysed by 5'-nucleotidase: CBE74_08640.
  dTTP => dTMP. dTTP + H2O <=> dTMP + Diphosphate (R11323, EC 3.6.1.-). Catalysed by nucleoside triphosphate pyrophosphatase: CBE74_02905.
  UTP => UMP. UTP + H2O <=> UMP + Diphosphate (R00662, EC 3.6.1.-). Catalysed by nucleoside triphosphate pyrophosphatase: CBE74_02905.
  UTP => dUTP. UTP + Formate <=> dUTP + CO2 + H2O (R11635, EC 1.1.98.6). Catalysed by ribonucleoside-triphosphate reductase (formate): CBE74_02145.
  CTP => CMP. CTP + H2O <=> CMP + Diphosphate (R00515, EC 3.6.1.-). Catalysed by nucleoside triphosphate pyrophosphatase: CBE74_02905.
  CMP => Cytidine. CMP + H2O <=> Cytidine + Orthophosphate (R00511, EC 3.1.3.5). Catalysed by 5'-nucleotidase: CBE74_08640.
  CMP <=> CDP. ATP + CMP <=> ADP + CDP (R00512, EC 2.7.4.25). Catalysed by CMP/dCMP kinase: CBE74_05880.
  dCMP => Deoxycytidine. dCMP + H2O <=> Deoxycytidine + Orthophosphate (R01664, EC 3.1.3.5). Catalysed by 5'-nucleotidase: CBE74_08640.
  dCMP <=> dCDP. ATP + dCMP <=> ADP + dCDP (R01665, EC 2.7.4.25). Catalysed by CMP/dCMP kinase: CBE74_05880.
  2'-Deoxy-5-hydroxymethylcytidine-5'-diphosphate => 2'-Deoxy-5-hydroxymethylcytidine-5'-triphosphate. 2'-Deoxy-5-hydroxymethylcytidine-5'-diphosphate + ATP <=> 2'-Deoxy-5-hydroxymethylcytidine-5'-triphosphate + ADP (R00139, EC 2.7.4.6). Catalysed by nucleoside-diphosphate kinase: CBE74_09080.
  Deoxycytidine => Deoxyuridine. Deoxycytidine + H2O <=> Deoxyuridine + Ammonia (R02485, EC 3.5.4.5). Catalysed by cytidine deaminase: CBE74_11315.
  dCTP => dUTP. dCTP + H2O <=> dUTP + Ammonia (R02325, EC 3.5.4.13). Catalysed by dCTP deaminase: CBE74_11010.
  Cytidine => Uridine. Cytidine + H2O <=> Uridine + Ammonia (R01878, EC 3.5.4.5). Catalysed by cytidine deaminase: CBE74_11315.
  CTP => dCTP. CTP + Formate <=> dCTP + CO2 + H2O (R11636, EC 1.1.98.6). Catalysed by ribonucleoside-triphosphate reductase (formate): CBE74_02145.

Compounds on the reference map, across all species
UDP; DNA; RNA; CMP; CTP; L-Glutamine; UTP; Urea; beta-Alanine; UMP; Uracil; CDP; 5-Phospho-alpha-D-ribose 1-diphosphate; Carbamoyl phosphate; Thymine; Thymidine; 3-Oxopropanoate; dCMP; Orotate; Uridine; (S)-Dihydroorotate; dTDP; dTMP; dUMP; Cytosine; Malonate; 5,6-Dihydrouracil; N-Carbamoyl-L-aspartate; dCTP; dTTP; dUTP; Cytidine; Deoxyuridine; 2-Deoxy-D-ribose 1-phosphate; dCDP; Barbiturate; Deoxycytidine; 3',5'-Cyclic CMP; 3-Hydroxypropanoate; Orotidine 5'-phosphate; Pseudouridine 5'-phosphate; (R)-3-Amino-2-methylpropanoate; dUDP; 3'-UMP; Carbamate; Pseudouridine; Methylmalonate; 2',3'-Cyclic CMP; 2',3'-Cyclic UMP; 5-Methylcytosine; 3-Ureidopropionate; 5-Hydroxymethyldeoxycytidylate; 5-Methylbarbiturate; 3'-CMP; P1,P4-Bis(5'-uridyl) tetraphosphate; 2'-Deoxy-5-hydroxymethylcytidine-5'-diphosphate; 2'-Deoxy-5-hydroxymethylcytidine-5'-triphosphate; 3-Oxo-3-ureidopropanoate; (Z)-3-Ureidoacrylate peracid; (Z)-3-Peroxyaminoacrylate; Aminoacrylate; Ureidoacrylate; 3-Oxo-3-ureidoisobutyrate; (R)-5,6-Dihydrothymine; (R)-3-Ureidoisobutyrate; 3',5'-Cyclic UMP

The pathway described above: Pyrimidine metabolism - Corynebacterium silvaticum
KEGG pathway csil00240
Class: Metabolism > Nucleotide metabolism

Modules complete in this genome
  Deoxyribonucleotide biosynthesis, ADP/GDP/CDP/UDP => dATP/dGTP/dCTP/dUTP (M00053)
  Pyrimidine deoxyribonucleotide biosynthesis, UDP => dTTP (M00938)

Related pathways
  Pentose phosphate pathway; Arginine biosynthesis; Alanine, aspartate and glutamate metabolism; Valine, leucine and isoleucine degradation; beta-Alanine metabolism
